XMP biosynthesis via de novo pathway in Flavihumibacter solisilvae

Class: Purine metabolism. Proteins placed by automatic annotation (unreviewed entries).

Sub-pathway: XMP from IMP
Step 1 of 1: IMP dehydrogenase (EC 1.1.1.205). Genes: guaB (OI18_18420, A0A0C1IS16)
  IMP + NAD(+) + H2O = XMP + NADH + H(+) [RHEA:11708]
